MapMan bin: RNA biosynthesis > transcriptional regulation > B3  transcription factor superfamily > transcription factor (LAV-ABI3)
Species: Calamus simplicifolius
Database: MapMan bin assignment (PLAZA 5.0)
Identifier: 15.5.5.5
Parent bin: RNA biosynthesis > transcriptional regulation > B3  transcription factor superfamily

Genes assigned to this bin (1):
- CALSI_Maker00021481
